MapMan bin: Lipid metabolism > glycerolipid biosynthesis > triacylglycerol
Species: Petunia axillaris
Database: MapMan bin assignment (PLAZA 5.0)
Identifier: 5.2.3
Parent bin: Lipid metabolism > glycerolipid biosynthesis
Child terms with annotated genes: Lipid metabolism > glycerolipid biosynthesis > triacylglycerol > acyl-CoA:diacylglycerol acyltransferase activities (4); Lipid metabolism > glycerolipid biosynthesis > triacylglycerol > phospholipid:diacylglycerol acyltransferase activities (5)

Lipid metabolism > glycerolipid biosynthesis > triacylglycerol > acyl-CoA:diacylglycerol acyltransferase activities (4):
Peaxi162Scf00494g00077, Peaxi162Scf00323g00817, Peaxi162Scf00981g00312, Peaxi162Scf00498g00448

Lipid metabolism > glycerolipid biosynthesis > triacylglycerol > phospholipid:diacylglycerol acyltransferase activities (5):
Peaxi162Scf00038g01829 Peaxi162Scf00150g00811 Peaxi162Scf00157g00215 Peaxi162Scf00207g01433 Peaxi162Scf00246g00023
